Lipid metabolism > lipid degradation > phospholipase activities > phospholipase A2 activities > phospholipase A2 (sPLA2)
Malus domestica, MapMan bin assignment (PLAZA 5.0)

Identifier: 5.7.2.2.1
Parent bin: Lipid metabolism > lipid degradation > phospholipase activities > phospholipase A2 activities

Genes assigned to this bin (4):
MD02G1073600, MD13G1235500, MD15G1203100, MD16G1240200
